# Selenocompound metabolism - Anatilimnocola aggregata
KEGG pathway aagg00450
Organism: Anatilimnocola aggregata (Prokaryotes > Bacteria > Planctomycetota > Anatilimnocola)
Projected from a reference pathway through KEGG orthologs, so not all of it need apply to this organism.
Class: Metabolism > Metabolism of other amino acids

Reactions:
* L-Selenocysteine => L-Alanine + Hydrogen selenide. L-Selenocysteine + Reduced acceptor <=> Hydrogen selenide + L-Alanine + Acceptor (R03599, EC 4.4.1.16). Catalysed by cysteine desulfurase / selenocysteine lyase: csd_1 (ETAA8_11160), csd_2 (ETAA8_55420), csd_3 (ETAA8_56670), sufS (ETAA8_64570).
* L-Seryl-tRNA(Sec) + Selenophosphoric acid => L-Selenocysteinyl-tRNA(Sec). L-Seryl-tRNA(Sec) + Selenophosphoric acid <=> L-Selenocysteinyl-tRNA(Sec) + Orthophosphate (R08219, EC 2.9.1.1). Catalysed by L-seryl-tRNA(Ser) seleniumtransferase: selA (ETAA8_63250).
* Selenate => Adenylyl selenate. ATP + Selenate <=> Diphosphate + Adenylyl selenate (R04929, EC 2.7.7.4). Catalysed by bifunctional enzyme CysN/CysC: cysNC_2 (ETAA8_70090); sulfate adenylyltransferase subunit 2: cysD_1 (ETAA8_43940), cysD_2 (ETAA8_70110).
* Se-Methyl-L-selenocysteine => Methaneselenol. Se-Methyl-L-selenocysteine + H2O <=> Pyruvate + Ammonia + Methaneselenol (R09366, EC 4.4.1.1). Catalysed by cystathionine gamma-lyase: metC_1 (ETAA8_14960).
* L-Selenocysteine => L-Selenocystathionine. O-Phosphorylhomoserine + L-Selenocysteine <=> L-Selenocystathionine + Orthophosphate (R04944, EC 2.5.1.48). Catalysed by cystathionine gamma-synthase: mdeA (ETAA8_14990).
* Selenohomocysteine => L-Selenomethionine. Selenohomocysteine + 5-Methyltetrahydropteroyltri-L-glutamate <=> L-Selenomethionine + Tetrahydropteroyltri-L-glutamate (R09365, EC 2.1.1.13). Catalysed by 5-methyltetrahydrofolate--homocysteine methyltransferase: metH (ETAA8_56870).
* L-Selenomethionine => Methaneselenol. L-Selenomethionine + H2O <=> Methaneselenol + Ammonia + 2-Oxobutanoate (R04770, EC 4.4.1.1). Catalysed by cystathionine gamma-lyase: metC_1.
* L-Selenomethionine => Selenomethionyl-tRNA(Met). ATP + L-Selenomethionine + tRNA(Met) <=> AMP + Diphosphate + Selenomethionyl-tRNA(Met) (R04773, EC 6.1.1.10). Catalysed by methionyl-tRNA synthetase: metG (ETAA8_67550).
* L-Selenocysteine => L-Selenocystathionine. O-Succinyl-L-homoserine + L-Selenocysteine <=> L-Selenocystathionine + Succinate (R04946, EC 2.5.1.48). Catalysed by cystathionine gamma-synthase: mdeA.
* Selenite => Hydrogen selenide. Hydrogen selenide + 3 NADP+ + 3 H2O <=> Selenite + 3 NADPH + 5 H+ (R03596, EC 1.8.1.9). Catalysed by thioredoxin reductase (NADPH): trxB (ETAA8_37170).
* Methylselenic acid => Methaneselenol. 2 NADPH + 2 H+ + Methylselenic acid <=> 2 NADP+ + 2 H2O + Methaneselenol (R09372, EC 1.8.1.9). Catalysed by thioredoxin reductase (NADPH): trxB.
